L-methionine biosynthesis via de novo pathway in Methylophaga muralis

Class: Amino-acid biosynthesis. Proteins placed by automatic annotation (unreviewed entries).

Sub-pathway: L-homoserine from L-aspartate
Step 1 of 3: aspartate kinase (EC 2.7.2.4). Genes: lysC (A9E74_00726, A0A1E3GU66)
  L-aspartate + ATP = 4-phospho-L-aspartate + ADP [RHEA:23776]
Step 2 of 3: aspartate-semialdehyde dehydrogenase (EC 1.2.1.11). Genes: asd2 (A9E74_00549, A0A1E3GUU4)
  L-aspartate 4-semialdehyde + phosphate + NADP(+) = 4-phospho-L-aspartate + NADPH + H(+) [RHEA:24284]
Step 3 of 3: homoserine dehydrogenase (EC 1.1.1.3). Genes: hom (A9E74_00498, A0A1E3GVA6)
  L-homoserine + NAD(+) = L-aspartate 4-semialdehyde + NADH + H(+) [RHEA:15757]

Sub-pathway: O-succinyl-L-homoserine from L-homoserine
Step 1 of 1: homoserine O-succinyltransferase (EC 2.3.1.46). Genes: metX (A9E74_01810, A0A1E3GQV9)
  L-homoserine + succinyl-CoA = O-succinyl-L-homoserine + CoA [RHEA:22008]

Sub-pathway: L-homocysteine from O-succinyl-L-homoserine
Step 1 of 1. Genes: metZ (A9E74_01593, A0A1E3GT84)
  O-succinyl-L-homoserine + hydrogen sulfide = L-homocysteine + succinate [RHEA:27826]

Sub-pathway: L-methionine from L-homocysteine (MetE route)
Step 1 of 1: 5-methyltetrahydropteroyltriglutamate--homocysteine S-methyltransferase (EC 2.1.1.14). Genes: metE (A9E74_00311, A0A1E3GW81)
  5-methyltetrahydropteroyltri-L-glutamate + L-homocysteine = tetrahydropteroyltri-L-glutamate + L-methionine [RHEA:21196]

Sub-pathway: L-methionine from L-homocysteine (MetH route)
Step 1 of 1: methionine synthase (EC 2.1.1.13). Genes: metH (A9E74_00439, A0A1E3GV63)
  (6S)-5-methyl-5,6,7,8-tetrahydrofolate + L-homocysteine = (6S)-5,6,7,8-tetrahydrofolate + L-methionine [RHEA:11172]
